Glycolate biosynthesis in Pannonibacter tanglangensis

Class: Organic acid metabolism. Proteins placed by automatic annotation (unreviewed entries).

Sub-pathway: glycolate from 2-phosphoglycolate
Step 1 of 1: phosphoglycolate phosphatase (EC 3.1.3.18). Genes: GWI72_08610 (A0A7X5F232), gph (GWI72_16320, A0A7X5F503)
  2-phosphoglycolate + H2O = glycolate + phosphate [RHEA:14369]
